Phosphatidylethanolamine biosynthesis in Mycolicibacterium vaccae ATCC 25954

Class: Phospholipid metabolism. Proteins placed by automatic annotation (unreviewed entries).

Sub-pathway: phosphatidylethanolamine from CDP-diacylglycerol
Step 2 of 2: phosphatidylserine decarboxylase (EC 4.1.1.65). Genes: psd (MVAC_24795, K0UFB1)
  a 1,2-diacyl-sn-glycero-3-phospho-L-serine + H(+) = a 1,2-diacyl-sn-glycero-3-phosphoethanolamine + CO2 [RHEA:20828]
